# Vitamin B6 metabolism - Pyrobaculum calidifontis
KEGG pathway pcl00750
Organism: Pyrobaculum calidifontis (Prokaryotes > Archaea > Thermoproteota > Pyrobaculum)
The steps and any description are KEGG's general ones. This genome's genes are matched to them by orthology.
Class: Metabolism > Metabolism of cofactors and vitamins

Reactions:
D-Ribose 5-phosphate + D-Glyceraldehyde 3-phosphate + L-Glutamine => Pyridoxal phosphate. D-Ribose 5-phosphate + D-Glyceraldehyde 3-phosphate + L-Glutamine <=> Pyridoxal phosphate + L-Glutamate + 3 H2O + Orthophosphate (R10089, EC 4.3.3.6). Catalysed by pyridoxal 5'-phosphate synthase pdxS subunit: Pcal_0210; pyridoxal 5'-phosphate synthase pdxT subunit: Pcal_0209.
O-Phospho-4-hydroxy-L-threonine => 4-Hydroxy-L-threonine. O-Phospho-4-hydroxy-L-threonine + H2O <=> 4-Hydroxy-L-threonine + Orthophosphate (R05086, EC 4.2.3.1). Catalysed by threonine synthase: Pcal_0375.

Modules complete in this genome:
Pyridoxal phosphate biosynthesis, R5P + glyceraldehyde-3P + glutamine => pyridoxal-P (M00916)
